L-lysine biosynthesis via DAP pathway in Paenibacillus nanensis

Class: Amino-acid biosynthesis. Proteins placed by automatic annotation (unreviewed entries).

Sub-pathway: (S)-tetrahydrodipicolinate from L-aspartate
Step 1 of 4: aspartate kinase (EC 2.7.2.4). Genes: D3P08_15255 (A0A3A1UX58), D3P08_08025 (A0A3A1V0U7)
  L-aspartate + ATP = 4-phospho-L-aspartate + ADP [RHEA:23776]
Step 3 of 4: 4-hydroxy-tetrahydrodipicolinate synthase (EC 4.3.3.7). Genes: dapA (D3P08_15250, A0A3A1UWH4)
  L-aspartate 4-semialdehyde + pyruvate = (2S,4S)-4-hydroxy-2,3,4,5-tetrahydrodipicolinate + H2O + H(+) [RHEA:34171]
Step 4 of 4: 4-hydroxy-tetrahydrodipicolinate reductase (EC 1.17.1.8). Genes: dapB (D3P08_08730, A0A3A1UZ32)
  (S)-2,3,4,5-tetrahydrodipicolinate + NAD(+) + H2O = (2S,4S)-4-hydroxy-2,3,4,5-tetrahydrodipicolinate + NADH + H(+) [RHEA:35323]
  (S)-2,3,4,5-tetrahydrodipicolinate + NADP(+) + H2O = (2S,4S)-4-hydroxy-2,3,4,5-tetrahydrodipicolinate + NADPH + H(+) [RHEA:35331]

Sub-pathway: DL-2,6-diaminopimelate from (S)-tetrahydrodipicolinate
Step 1 of 1: diaminopimelate dehydrogenase (EC 1.4.1.16). Genes: D3P08_20965 (A0A3A1UYC1)
  meso-2,6-diaminopimelate + NADP(+) + H2O = (S)-2-amino-6-oxoheptanedioate + NH4(+) + NADPH + H(+) [RHEA:13561]

Sub-pathway: LL-2,6-diaminopimelate from (S)-tetrahydrodipicolinate (aminotransferase route)
Step 1 of 1: LL-diaminopimelate aminotransferase (EC 2.6.1.83). Genes: D3P08_03940 (A0A3A1VG65)
  (2S,6S)-2,6-diaminopimelate + 2-oxoglutarate = (S)-2,3,4,5-tetrahydrodipicolinate + L-glutamate + H2O + H(+) [RHEA:23988]

Sub-pathway: DL-2,6-diaminopimelate from LL-2,6-diaminopimelate
Step 1 of 1: diaminopimelate epimerase (EC 5.1.1.7). Genes: dapF (D3P08_21965, A0A3A1UN17)
  (2S,6S)-2,6-diaminopimelate = meso-2,6-diaminopimelate [RHEA:15393]

Sub-pathway: L-lysine from DL-2,6-diaminopimelate
Step 1 of 1: diaminopimelate decarboxylase (EC 4.1.1.20). Genes: lysA (D3P08_08310, A0A3A1UYU1)
  meso-2,6-diaminopimelate + H(+) = L-lysine + CO2 [RHEA:15101]
